Carbohydrate-active enzymes of one genome, by CAZy family (JGI protein ids).
Glycoside Hydrolases (GH) in 133 proteins; GlycosylTransferases (GT) in 77 proteins; Polysaccharide Lyases (PL) in 7 proteins; Carbohydrate Esterases (CE) in 10 proteins; Auxiliary Activitys (AA) in 49 proteins; Carbohydrate-Binding Modules (CBM) in 22 proteins

GH1
  1051018
  671352
GH2
  1086347
  1152167
GH3
  1130701
  1094900
  1271191
  1218110
  1122000
  968688
  1051074
  1096774
GH5
  1142284
  1064855
  1195404
  1146642
  957824
  972995
  1251270
  1088381
  136506
  1278016
  977552
  789463
  1208840
  213808
  638605
  1246674
  1203669
GH9
  1081105
GH12
  328842
  1198022
GH13
  461765
  1206803
  1047219
  1224993
  1012822
  1238286
  1247405
  1072461
  978794
GH13+GH133
  1076220
GH13+GT5
  1065140
GH15
  1202950
GH15+CBM20
  964232
GH16
  1057522
  959192
  1070078
  472915
  1194675
  1067266
  1197606
  630852
  545753
  958371
  519353
  1147218
  12241
  1047905
  545629
  1248280
  969670
GH17
  1073020
  1100424
GH18
  1118135
  1255325
  1041738
  45661
  1051040
  1198164
  976643
  1195393
  959898
  71971
GH18+CBM5
  45486
  708733
  131499
GH20
  1220026
  1141916
GH23
  973341
GH25
  1178012
  963768
GH27
  309592
  309825
GH28
  978331
  259070
GH29
  1238501
GH30
  1122662
GH31
  1126569
  1074747
  1074724
GH35
  1113303
GH37
  966909
  790461
GH38
  1221755
GH43
  215918
GH45
  1141564
GH47
  1267139
  1194991
  1029014
  319022
  1076294
GH51
  970971
GH55
  1251288
  1216823
GH63
  1094294
GH71
  1092801
  1266421
  1077761
GH72+CBM43
  1179466
GH79
  1221564
  126320
  1071052
  113284
GH85
  1112622
GH89
  1021394
GH92
  1153696
  1184168
  1033990
GH95
  1143206
GH125
  1081369
GH128
  1081324
  1141717
  970278
GH195
  460584
GHnc
  973532
  265192
  1135522
  1041834
  1078831
GT1
  1054657
  1118917
  1066234
GT2
  1135489
  981647
  557509
  977175
  657407
  978720
  1118701
  1189647
  1127122
  1052957
  1203914
  1101934
  80266
  1086316
  1277739
GT4
  1199052
  1191336
  1182292
  1178487
  1191337
  177493
  1066674
GT8
  958230
  722
GT15
  1279347
  386843
  1192211
GT20
  1213214
  1247707
  1128465
  1177327
  434616
GT21
  1057555
  610071
GT22
  1175598
  1249232
  1109181
  408938
GT24
  1198433
GT31
  957389
GT32
  1060717
GT33
  1102538
  1221214
GT35
  1204646
  1205005
  1203726
GT39
  972066
  1064139
  1147698
GT41
  589145
  1177281
GT48
  379297
  134946
  1064751
GT49
  1177040
GT50
  1065830
GT57
  1150806
  1213682
GT58
  400406
GT59
  1054545
GT66
  1127339
GT69
  1182285
  1277726
  1145099
GT76
  970402
GT90
  1074562
  1093034
  1135004
GTnc
  1192806
  1280213
  1248305
  1070066
  1155002
PL8
  969768
  1175881
PL14
  1196372
  964091
  1117840
  949912
PL35
  995484
CE4
  1041018
  1144394
  1070003
CE8
  290322
  1026075
CE9
  495954
CE16
  378201
  64623
  1149268
CEnc
  640416
AA1
  972551
  1206743
  978849
  972036
  1111725
  1181708
  985917
  598816
  787862
  1019932
  1195781
  703779
  370861
  1088178
  963443
  325158
  983986
  1268371
  1124924
  359990
  975824
  1182763
  974910
  531961
  1204422
AA2
  617831
AA3
  1157200
  1226810
  1197685
  920807
  1253861
  1188503
  743193
  1243773
  1075165
  1270403
  1282541
  1245326
  1202827
AA5
  977201
  1249252
  1192851
  650696
AA6
  1151027
  981198
AA9
  644386
  788003
AA14
  1071323
  977081
CBM5+CBM5
  1195363
  99685
CBM12
  1099855
CBM13
  1281975
  1204758
  701479
  1202623
CBM18+GH16
  312560
CBM21
  1062439
  1196414
CBM48
  1000923
CBM48+GH13
  242934
CBM50
  1201405
  80564
CBM50+CBM50
  1075229
  1145332
CBMnc
  1023071

This is Suillus placidus DOB743 v1.0 (Suipla1).